Organism: Streptomyces griseorubiginosus. Proteins placed by automatic annotation (unreviewed entries).

Sub-pathway: XMP from IMP
Step 1 of 1: IMP dehydrogenase (EC 1.1.1.205). Genes: guaB (AQJ54_01680, A0A101SCY0)
  IMP + NAD(+) + H2O = XMP + NADH + H(+) [RHEA:11708]

Pathway: XMP biosynthesis via de novo pathway (purine metabolism) in Streptomyces griseorubiginosus.
